# Lipid metabolism > lipid degradation > glycerol metabolism > glycerol-3-phosphatase

Organism: Capsicum annuum
Source: MapMan bin assignment (PLAZA 5.0)

Genes assigned to this bin (1):
- CAN.G2214.1

Identifier: 5.7.4.1
Parent bin: Lipid metabolism > lipid degradation > glycerol metabolism
